Organism: Brassica napus
Source: MapMan bin assignment (PLAZA 5.0)

Genes assigned to this bin (5):
A08p25940, A09p38030, A09p69230, C03p74710, C05p26730

MapMan bin: RNA processing > pre-mRNA splicing > U2-type-intron-specific major spliceosome > U4/U6 small nuclear ribonucleoprotein particle (snRNP) > protein factor (PRPF3)
Identifier: 16.2.1.3.1
Parent bin: RNA processing > pre-mRNA splicing > U2-type-intron-specific major spliceosome > U4/U6 small nuclear ribonucleoprotein particle (snRNP)
